Butanoate metabolism - Bacteroides intestinalis
KEGG pathway bis00650
Organism: Bacteroides intestinalis (Prokaryotes > Bacteria > Bacteroidota > Bacteroides)
Derived from the reference map by orthology, which does not show that the pathway is active here.
Class: Metabolism > Carbohydrate metabolism

## Reactions
  L-Glutamate => 4-Aminobutanoate. L-Glutamate <=> 4-Aminobutanoate + CO2 (R00261, EC 4.1.1.15). Catalysed by glutamate decarboxylase: DXK01_014595.
  Propan-2-ol <=> Acetone. Propan-2-ol + NAD+ <=> Acetone + NADH + H+ (R10703, EC 1.1.1.-). Catalysed by alcohol dehydrogenase: DXK01_012230.
  Succinate <=> Fumarate. Quinone + Succinate <=> Hydroquinone + Fumarate (R02164, EC 1.3.5.1). Catalysed by succinate dehydrogenase flavoprotein subunit: DXK01_005675; succinate dehydrogenase iron-sulfur subunit: DXK01_005670; succinate dehydrogenase cytochrome b subunit: DXK01_005680.
  Pyruvate => Acetyl-CoA. Acetyl-CoA + Formate <=> CoA + Pyruvate (R00212, EC 2.3.1.54). Catalysed by formate C-acetyltransferase: pflB (DXK01_013015).
  Pyruvate => (S)-2-Acetolactate. (S)-2-Acetolactate + CO2 <=> 2 Pyruvate (R00226, EC 2.2.1.6). Catalysed by acetolactate synthase I/II/III large subunit: ilvB (DXK01_022230); acetolactate synthase I/III small subunit: ilvN (DXK01_022225).
  Pyruvate => Acetyl-CoA. 2 Reduced ferredoxin + Acetyl-CoA + CO2 + 2 H+ <=> 2 Oxidized ferredoxin + Pyruvate + CoA (R01196, EC 1.2.7.1, 1.2.7.11). Catalysed by 2-oxoglutarate/2-oxoacid ferredoxin oxidoreductase subunit alpha: DXK01_006605, vorB (DXK01_019410); 2-oxoglutarate/2-oxoacid ferredoxin oxidoreductase subunit beta: DXK01_006600, DXK01_019420; pyruvate-ferredoxin/flavodoxin oxidoreductase: nifJ (DXK01_021270).
  Butanoic acid <=> Butanoylphosphate. ATP + Butanoic acid <=> ADP + Butanoylphosphate (R01688, EC 2.7.2.7). Catalysed by butyrate kinase: buk (DXK01_007305).
  Glutaconyl-1-CoA => Crotonoyl-CoA. Glutaconyl-1-CoA <=> Crotonoyl-CoA + CO2 (R03028, EC 1.3.8.6, 7.2.4.5). Catalysed by carboxybiotin decarboxylase: DXK01_011370, DXK01_021105, DXK01_005930; glutaconyl-CoA/methylmalonyl-CoA decarboxylase subunit gamma: DXK01_011375.
